iMM1865 (Mouse-GEM): Tetrahydrobiopterin metabolism
Organism: Mus musculus
18 reactions and 13 genes.

- 4A-Hydroxytetrahydrobiopterin -> Water + 6,7-Dihydrobiopterin in the cytoplasm. Tetrahydrobiopterin-4a-carbinolamine dehydratase, encoded by Pcbd1.
- 5-Methyltetrahydrofolate + 6,7-Dihydrobiopterin -> Proton + 5,10-Methylenetetrahydrofolate + 5,6,7,8-Tetrahydrobiopterin in the cytoplasm. 6,7-dihydropteridine reduction, no gene assigned.
- Oxygen + 5,6,7,8-Tetrahydrobiopterin + L-Phenylalanine -> Water + 6,7-Dihydrobiopterin + L-Tyrosine in the cytoplasm. L-Phenylalanine,tetrahydrobiopterin:oxygen oxidoreductase (4-hydroxylating) Phenylalanine, tyrosine and tryptophan biosynthesis EC:1.14.16.1 (EC 1.14.16.4), encoded by Pah.
- Proton + Nicotinamide Adenine Dinucleotide - Reduced + 6,7-Dihydrobiopterin -> Nicotinamide Adenine Dinucleotide + 5,6,7,8-Tetrahydrobiopterin in the cytoplasm. 6,7-dihydropteridine reductase (EC 1.5.1.34), encoded by Qdpr.
- Oxygen + 5,6,7,8-Tetrahydrobiopterin + L-Tryptophan -> Water + 5-Hydroxy-L-Tryptophan + 6,7-Dihydrobiopterin in the cytoplasm. L-Tryptophan, Tetrahydrobiopterin:Oxygen Oxidoreductase (5-Hydroxylating), encoded by Tph1 or Tph2.
- Proton + Nicotinamide Adenine Dinucleotide Phosphate - Reduced + 6,7-Dihydrobiopterin -> Nicotinamide Adenine Dinucleotide Phosphate + 5,6,7,8-Tetrahydrobiopterin in the cytoplasm. NADPH:6,7-dihydropteridine oxidoreductase Folate biosynthesis EC:1.5.1.34, encoded by Qdpr.
- 4A-Hydroxytetrahydrobiopterin <-> Water + Quinonoid Dihydrobiopterin in the cytoplasm. 4A-Hydroxytetrahydrobiopterin Dehydratase, no gene assigned.
- O2-4A-Cyclic-Tetrahydrobiopterin <-> Quinonoid Dihydrobiopterin in the cytoplasm. RE2660, no gene assigned.
- 4A-Hydroxytetrahydrobiopterin <-> Water + Quinonoid Dihydrobiopterin in the nucleus. 4A-Hydroxytetrahydrobiopterin Dehydratase, encoded by Pcbd1 or Pcbd2.
- O2-4A-Cyclic-Tetrahydrobiopterin <-> Quinonoid Dihydrobiopterin in the nucleus. 4A-Hydroxytetrahydrobiopterin Dehydratase, encoded by Pcbd1 or Pcbd2.
- 4A-Hydroxytetrahydrobiopterin <-> Water + O2-4A-Cyclic-Tetrahydrobiopterin in the cytoplasm. 4A-Hydroxytetrahydrobiopterin Dehydratase, no gene assigned.
- 4A-Hydroxytetrahydrobiopterin <-> Water + O2-4A-Cyclic-Tetrahydrobiopterin in the nucleus. 4A-Hydroxytetrahydrobiopterin Dehydratase, encoded by Pcbd1 or Pcbd2.
- Water + Guanosine-5'-Triphosphate -> Proton + Formate + 7,8-Dihydroneopterin 3-Triphosphate in the cytoplasm. GTP cyclohydrolase I (EC 3.5.4.16), encoded by Gch1.
- 7,8-Dihydroneopterin 3-Triphosphate -> Triphosphate + 6-Pyruvoyl-5,6,7,8-Tetrahydropterin in the cytoplasm. 6-pyruvoyltetrahydropterin synthase (EC 4.2.3.12), encoded by Pts.
- 2 Proton + 2 Nicotinamide Adenine Dinucleotide Phosphate - Reduced + 6-Pyruvoyl-5,6,7,8-Tetrahydropterin -> 2 Nicotinamide Adenine Dinucleotide Phosphate + 5,6,7,8-Tetrahydrobiopterin in the cytoplasm. Sepiapterin reductase (EC 1.1.1.153), encoded by Spr.
- Proton + Nicotinamide Adenine Dinucleotide Phosphate - Reduced + 6-Pyruvoyl-5,6,7,8-Tetrahydropterin -> Nicotinamide Adenine Dinucleotide Phosphate + 6-Lactoyl-5,6,7,8-Tetrahydropterin in the cytoplasm. 6-Lactoyl-5,6,7,8-tetrahydropterin:NADP+ 2-oxidoreductase Folate biosynthesis EC:1.1.1.220 (EC 1.1.1.153), encoded by Spr.
- Proton + Nicotinamide Adenine Dinucleotide Phosphate - Reduced + 6-Lactoyl-5,6,7,8-Tetrahydropterin -> Nicotinamide Adenine Dinucleotide Phosphate + 5,6,7,8-Tetrahydrobiopterin in the cytoplasm. Tetrahydrobiopterin:NADP+ oxidoreductase Folate biosynthesis EC:1.1.1.153, encoded by Spr.
- 3 Water + 7,8-Dihydroneopterin 3-Triphosphate -> 2 Proton + 3 Orthophosphate + Dihydroneopterin in the cytoplasm. 2-Amino-4-Hydroxy-6- (Erythro-1, 2, 3-Trihydroxypropyl) Dihydropteridine Triphosphate Phosphohydrolase (Alkaline Optimum), encoded by Alpl or Alpi or Alppl2 or Akp3.

Genes: Pts, Spr, Pcbd1, Pah, Tph1, Tph2, Pcbd2, Qdpr, Gch1, Alpl, Alpi, Alppl2, Akp3